Pathway: Benzoate degradation - Mangrovimonas cancribranchiae
KEGG pathway mcaa00362
Organism: Mangrovimonas cancribranchiae (Prokaryotes > Bacteria > Bacteroidota > Mangrovimonas)
Projected from a reference pathway through KEGG orthologs, so not all of it need apply to this organism.
Only part of this genome's gene assignments is listed here.
Class: Metabolism > Xenobiotics biodegradation and metabolism

Reactions:
* 3-Oxoadipyl-CoA => Succinyl-CoA + Acetyl-CoA. Succinyl-CoA + Acetyl-CoA <=> CoA + 3-Oxoadipyl-CoA (R00829, EC 2.3.1.174). Catalysed by 3-oxoadipyl-CoA thiolase: pcaF (R3L15_09195).
